L-proline biosynthesis III

Organism: Cicer arietinum ICC4958
Source: Carietinum_icc4958Cyc enzyme list, placed on PMN pathways by enzyme name (computationally predicted pathway/genome database)

Identifier: PWY-3341
Pathway class: L-proline Biosynthesis
Evidence in the reference record: experimental
References: PMID 8022935, 1384052, 9576796, 8103048, 15032841, 12602867, 14742440

Summary (from the reference record of this pathway):
In addition to be a major constituent of proteins, proline also acts as an osmotic protectant in bacteria, plants and animals that are under osmotic stress. In Arabidopsis, proline can account for up to 20% of the free amino acid pool after salt stress[PMID 8022935]. There are two alternative routes in proline biosynthesis in higher plants: the ornithine and the glutamate pathways. It is also known that, as in plants, both ornithine and glutamate are precursors of proline biosynthesis in microorganisms and mammals. The plant glutamate pathway differs from that in bacteria and human. In bacteria and human, the conversion of glutamate to glutamate-5-semialdehyde (GSA) is catalyzed by two enzymes via two consecutive reactions, whereas, in higher plants the conversion is catalyzed by a bi-functional enzyme in a single reaction[PMID 1384052]. Many research activities have been devoted to understand the relative contributions of the two alternative pathways to the increased proline accumulations under stress. Measurement of free proline content and gene expression and enzyme activity levels from salt-stress treated plants[PMID 9576796] showed that in young Arabidopsis plants, both the ornithine and the glutamate pathways contribute to the increase of proline level during osmotic stress, whereas, in adult plants, only the glutamate pathway plays an important role in proline accumulation. The decreased ornithine aminotransferase (OAT) and increased pyrroline-5-carboxylate synthetase (P5CS) transcripts level in salt-stressed month bean plants suggested that the glutamate pathway is the major contributor in proline accumulation upon osmotic stress[PMID 8103048]. The same study also found that the glutamate pathway is upregulated under nitrogen limitation, whereas, the ornithine pathway is prominent under high nitrogen input. Studies of transcripts level of P5CS and OAT and their correlations with the free proline content in Medicago, however, suggested that both the ornithine and the glutamate pathways contribute to the osmotic stress-induced proline accumulation[PMID 15032841]. Abscisic acid (ABA) and salt stress stimulate proline biosynthesis in plants[PMID 12602867]. On the other hand, phospholipase D (PLD) was shown a negative regulator of proline biosynthesis in Arabidopsis thaliana[PMID 14742440]. The first reaction catalyzed by P5CS is the rate-limiting step. P5CS is primarily regulated at the transcriptional level[PMID 9351242].

Reaction steps:
1. L-glutamate + ATP => γ-L-glutamyl 5-phosphate + ADP (EC 2.7.2.11; GLUTKIN-RXN)
   enzyme: glutamate 5-kinase, encoded by Ca_05526, Ca_05527, Ca_06005, Ca_15321, Ca_15325, Ca_16326, Ca_08802, Ca_30083, Ca_18185, Ca_11419, Ca_18513
2. γ-L-glutamyl 5-phosphate + NADPH + H+ => L-glutamate 5-semialdehyde + phosphate + NADP+ (EC 1.2.1.41; GLUTSEMIALDEHYDROG-RXN)
   enzyme: glutamate-5-semialdehyde dehydrogenase, encoded by Ca_05526, Ca_05527, Ca_06005, Ca_15321, Ca_15325, Ca_16326, Ca_08802, Ca_30083, Ca_18185, Ca_11419, Ca_18513, Ca_18656
3. L-ornithine + 2-oxoglutarate => L-glutamate + L-glutamate 5-semialdehyde (EC 2.6.1.13; ORNITHINE-GLU-AMINOTRANSFERASE-RXN)
   enzyme: ornithine aminotransferase, encoded by Ca_16118
4. L-glutamate 5-semialdehyde <=> H+ + H2O + (S)-1-pyrroline-5-carboxylate (SPONTPRO-RXN; spontaneous)
   follows step 2
5. (S)-1-pyrroline-5-carboxylate + NAD(P)H + 2 H+ => L-proline + NAD(P)+ (EC 1.5.1.2; PYRROLINECARBREDUCT-RXN)
   enzyme: pyrroline-5-carboxylate reductase, encoded by Ca_06904

Genes (14): Ca_05526, Ca_05527, Ca_06005, Ca_15321, Ca_15325, Ca_16326, Ca_08802, Ca_30083, Ca_18185, Ca_11419, Ca_18513, Ca_18656, Ca_16118, Ca_06904
